L-histidine degradation into L-glutamate in Bacteroides acidifaciens

Class: Amino-acid degradation. Proteins placed by automatic annotation (unreviewed entries).

Sub-pathway: N-formimidoyl-L-glutamate from L-histidine
Step 1 of 3: histidine ammonia-lyase (EC 4.3.1.3). Genes: hutH (E5356_15825, A0A3L7Z202)
  L-histidine = trans-urocanate + NH4(+) [RHEA:21232]
Step 2 of 3: urocanate hydratase (EC 4.2.1.49). Genes: E5356_15845 (A0A4S2AEE4)
  4-imidazolone-5-propanoate = trans-urocanate + H2O [RHEA:13101]
Step 3 of 3: imidazolonepropionase (EC 3.5.2.7). Genes: hutI (E5356_15835, A0A4S2AF54)
  4-imidazolone-5-propanoate + H2O = N-formimidoyl-L-glutamate [RHEA:23660]

Not placed at a step:
Other members. Genes: ftcD (E5356_15840, A0A4S2AEK6)
